# Phenylalanine, tyrosine and tryptophan biosynthesis - Neorhizobium galegae bv. officinalis bv. officinalis HAMBI 1141
KEGG pathway ngl00400
Organism: Neorhizobium galegae bv. officinalis bv. officinalis HAMBI 1141 (Prokaryotes > Bacteria > Alphaproteobacteria > Neorhizobium)
Genes are placed on KEGG's reference pathway by orthology. The organism may not use every step.
Class: Metabolism > Amino acid metabolism

## Shikimate pathway, phosphoenolpyruvate + erythrose-4P => chorismate (module M00022, complete in this genome)
(1) Phosphoenolpyruvate + D-Erythrose 4-phosphate => 2-Dehydro-3-deoxy-D-arabino-heptonate 7-phosphate. Phosphoenolpyruvate + D-Erythrose 4-phosphate + H2O <=> 2-Dehydro-3-deoxy-D-arabino-heptonate 7-phosphate + Orthophosphate (R01826, EC 2.5.1.54). Catalysed by 3-deoxy-7-phosphoheptulonate synthase: RG1141_CH04580, RG1141_CH16540.
(2) 2-Dehydro-3-deoxy-D-arabino-heptonate 7-phosphate => 3-Dehydroquinate. 2-Dehydro-3-deoxy-D-arabino-heptonate 7-phosphate <=> 3-Dehydroquinate + Orthophosphate (R03083, EC 4.2.3.4). Catalysed by 3-dehydroquinate synthase: RG1141_CH35560.
(3) 3-Dehydroquinate <=> 3-Dehydroshikimate. 3-Dehydroquinate <=> 3-Dehydroshikimate + H2O (R03084, EC 4.2.1.10). Catalysed by 3-dehydroquinate dehydratase II: RG1141_CH12410.
(4) 3-Dehydroshikimate <=> Shikimate. Shikimate + NADP+ <=> 3-Dehydroshikimate + NADPH + H+ (R02413, EC 1.1.1.25). Catalysed by shikimate dehydrogenase: RG1141_CH39880.
(5) Shikimate => Shikimate 3-phosphate. ATP + Shikimate <=> ADP + Shikimate 3-phosphate (R02412, EC 2.7.1.71). Catalysed by shikimate kinase: RG1141_CH35570.
(6) Shikimate 3-phosphate <=> 5-O-(1-Carboxyvinyl)-3-phosphoshikimate. Phosphoenolpyruvate + Shikimate 3-phosphate <=> Orthophosphate + 5-O-(1-Carboxyvinyl)-3-phosphoshikimate (R03460, EC 2.5.1.19). Catalysed by 3-phosphoshikimate 1-carboxyvinyltransferase: RG1141_CH05150.
(7) 5-O-(1-Carboxyvinyl)-3-phosphoshikimate => Chorismate. 5-O-(1-Carboxyvinyl)-3-phosphoshikimate <=> Chorismate + Orthophosphate (R01714, EC 4.2.3.5). Catalysed by chorismate synthase: RG1141_CH05860.

## Tryptophan biosynthesis, chorismate => tryptophan (module M00023, complete in this genome)
(1) Chorismate => Anthranilate. Chorismate + Ammonia <=> Anthranilate + Pyruvate + H2O (R00985, EC 4.1.3.27). Catalysed by anthranilate synthase: RG1141_CH25730. Alternatively: Chorismate + L-Glutamine <=> Anthranilate + Pyruvate + L-Glutamate (R00986, EC 4.1.3.27). Catalysed by anthranilate synthase: RG1141_CH25730.
(2) Anthranilate <=> N-(5-Phospho-D-ribosyl)anthranilate. N-(5-Phospho-D-ribosyl)anthranilate + Diphosphate <=> Anthranilate + 5-Phospho-alpha-D-ribose 1-diphosphate (R01073, EC 2.4.2.18). Catalysed by anthranilate phosphoribosyltransferase: RG1141_CH18000.
(3) N-(5-Phospho-D-ribosyl)anthranilate <=> 1-(2-Carboxyphenylamino)-1-deoxy-D-ribulose 5-phosphate (R03509, EC 5.3.1.24). Catalysed by phosphoribosylanthranilate isomerase: RG1141_CH40040.
(4) 1-(2-Carboxyphenylamino)-1-deoxy-D-ribulose 5-phosphate <=> Indoleglycerol phosphate. 1-(2-Carboxyphenylamino)-1-deoxy-D-ribulose 5-phosphate <=> Indoleglycerol phosphate + CO2 + H2O (R03508, EC 4.1.1.48). Catalysed by indole-3-glycerol phosphate synthase: RG1141_CH18010.
(5) Indoleglycerol phosphate <=> L-Tryptophan. L-Serine + Indoleglycerol phosphate <=> L-Tryptophan + D-Glyceraldehyde 3-phosphate + H2O (R02722, EC 4.2.1.20). Catalysed by tryptophan synthase alpha chain: RG1141_CH40060; tryptophan synthase beta chain: RG1141_CH40050.

## Phenylalanine biosynthesis, chorismate => phenylpyruvate => phenylalanine (module M00024, complete in this genome)
(1) Chorismate <=> Prephenate (R01715, EC 5.4.99.5). Catalysed by chorismate mutase: RG1141_CH36820.
(2) Prephenate => Phenylpyruvate. Prephenate <=> Phenylpyruvate + H2O + CO2 (R01373, EC 4.2.1.51). Catalysed by prephenate dehydratase: RG1141_CH42450.
(3) Phenylpyruvate <=> L-Phenylalanine. L-Phenylalanine + 2-Oxoglutarate <=> Phenylpyruvate + L-Glutamate (R00694, EC 2.6.1.1, 2.6.1.57, 2.6.1.9). Catalysed by aspartate aminotransferase: RG1141_CH24870, RG1141_PA03330, RG1141_CH33320; histidinol-phosphate aminotransferase: RG1141_CH09260, RG1141_CH37450, RG1141_CH35400; aromatic-amino-acid transaminase: RG1141_PA07650.

## Tyrosine biosynthesis, chorismate => arogenate => tyrosine (module M00040, complete in this genome)
(1) Chorismate <=> Prephenate. Reaction R01715 (RG1141_CH36820), as in step 1 of module M00024.
(2) Prephenate => L-Arogenate. Oxaloacetate + L-Arogenate <=> L-Aspartate + Prephenate (R01731, EC 2.6.1.57). Catalysed by aromatic-amino-acid transaminase: RG1141_PA07650.
(3) L-Arogenate => L-Tyrosine. L-Arogenate + NAD+ <=> L-Tyrosine + CO2 + NADH + H+ (R00732, EC 1.3.1.43). Catalysed by cyclohexadieny/prephenate dehydrogenase: RG1141_CH35390.

## Tyrosine biosynthesis, chorismate => HPP => tyrosine (module M00025, partly present)
(1) Chorismate <=> Prephenate. Reaction R01715 (RG1141_CH36820), as in step 1 of module M00024.
(2) Prephenate <=> 3-(4-Hydroxyphenyl)pyruvate. Prephenate + NAD+ <=> 3-(4-Hydroxyphenyl)pyruvate + CO2 + NADH + H+ (R01728, EC 1.3.1.12). Catalysed by cyclohexadieny/prephenate dehydrogenase: RG1141_CH35390.
(3) 3-(4-Hydroxyphenyl)pyruvate <=> L-Tyrosine. L-Tyrosine + 2-Oxoglutarate <=> 3-(4-Hydroxyphenyl)pyruvate + L-Glutamate (R00734, EC 2.6.1.1, 2.6.1.57, 2.6.1.9). Catalysed by aspartate aminotransferase: RG1141_CH24870, RG1141_PA03330, RG1141_CH33320; histidinol-phosphate aminotransferase: RG1141_CH09260, RG1141_CH37450, RG1141_CH35400; aromatic-amino-acid transaminase: RG1141_PA07650.

## Further reactions
* L-Arogenate => L-Phenylalanine. L-Arogenate <=> L-Phenylalanine + H2O + CO2 (R00691, EC 4.2.1.51). Catalysed by prephenate dehydratase: RG1141_CH42450.
* 3-Dehydroshikimate => 3,4-Dihydroxybenzoate. 3-Dehydroshikimate <=> 3,4-Dihydroxybenzoate + H2O (R01627, EC 4.2.1.118). Catalysed by 3-dehydroshikimate dehydratase: RG1141_CH13620.
* Shikimate <=> 3-Dehydroshikimate. Shikimate + NAD+ <=> 3-Dehydroshikimate + NADH + H+ (R06847, EC 1.1.1.24). Catalysed by quinate/shikimate dehydrogenase (NAD+): RG1141_CH22140.
* Indoleglycerol phosphate <=> Indole. Indoleglycerol phosphate <=> Indole + D-Glyceraldehyde 3-phosphate (R02340, EC 4.2.1.20). Catalysed by tryptophan synthase alpha chain: RG1141_CH40060; tryptophan synthase beta chain: RG1141_CH40050.
* Indole => L-Tryptophan. L-Serine + Indole <=> L-Tryptophan + H2O (R00674, EC 4.2.1.20). Catalysed by tryptophan synthase alpha chain: RG1141_CH40060; tryptophan synthase beta chain: RG1141_CH40050.
* L-Phenylalanine => L-Tyrosine. Tetrahydrobiopterin + L-Phenylalanine + Oxygen <=> Dihydrobiopterin + L-Tyrosine + H2O (R01795, EC 1.14.16.1). Catalysed by phenylalanine-4-hydroxylase: forM (RG1141_CH11310).
* Quinate <=> 3-Dehydroquinate. Quinate + NAD+ <=> 3-Dehydroquinate + NADH + H+ (R01872, EC 1.1.1.24). Catalysed by quinate/shikimate dehydrogenase (NAD+): RG1141_CH22140.

## Modules complete in this genome
* Shikimate pathway, phosphoenolpyruvate + erythrose-4P => chorismate (M00022)
* Tryptophan biosynthesis, chorismate => tryptophan (M00023)
* Phenylalanine biosynthesis, chorismate => phenylpyruvate => phenylalanine (M00024)
* Tyrosine biosynthesis, chorismate => arogenate => tyrosine (M00040)
